MapMan bin: 25 > 4 > 2 > 2 > 1
Species: Solanum tuberosum
Database: MapMan bin assignment (Mercator4 v7, UniTato)
Identifier: 25.4.2.2.1
Parent bin: 25 > 4 > 2 > 2

Genes assigned to this bin (5):
Soltu.DM.01G014230, Soltu.DM.01G014460, Soltu.DM.11G010780, Soltu.DM.11G025090, Soltu.DM.12G000090
